Glycerolipid metabolism in Aeromonas bestiarum
Subsystem of Aeromonas_bestiarum_S23_bc23__testmultiplegenomes_RAST_fbamodel_SEED_model (TheMEMOLab/SalmonMicrobialGenomeAtlas_SMGA), a genome-scale metabolic model of Aeromonas bestiarum. It holds 4 reactions and 8 genes.
The model file names no subsystems; reactions are grouped by the subsystem or pathway that their identifiers have in BiGG, VMH, KEGG or MetaCyc, so a group may be only a fragment of its pathway.

1. glycerol NAD plus 2 oxidoreductase, EC 1.1.1.6
   NAD + Glycerol <=> NADH + H+ + Glycerone  (cytosol_0)
   Genes: Aeromonas_bestiarum_S23_bc23__testmultiplegenomes.RAST.CDS.3992 or Aeromonas_bestiarum_S23_bc23__testmultiplegenomes.RAST.CDS.1256

2. ATP:glycerol 3-phosphotransferase, EC 2.7.1.30
   ATP + Glycerol => ADP + H+ + Glycerol-3-phosphate  (cytosol_0)
   Genes: Aeromonas_bestiarum_S23_bc23__testmultiplegenomes.RAST.CDS.1939

3. Glycerol:NAD+ oxidoreductase, EC 1.1.1.-, 1.1.1.1, 1.1.1.21
   NAD + Glycerol <=> NADH + H+ + D-Glyceraldehyde  (cytosol_0)
   Genes: Aeromonas_bestiarum_S23_bc23__testmultiplegenomes.RAST.CDS.981 or Aeromonas_bestiarum_S23_bc23__testmultiplegenomes.RAST.CDS.2145

4. D-Glyceraldehyde:NAD+ oxidoreductase, EC 1.2.1.3
   H2O + NAD + D-Glyceraldehyde => NADH + 2 H+ + Glycerate  (cytosol_0)
   Genes: Aeromonas_bestiarum_S23_bc23__testmultiplegenomes.RAST.CDS.3521 or Aeromonas_bestiarum_S23_bc23__testmultiplegenomes.RAST.CDS.2421 or Aeromonas_bestiarum_S23_bc23__testmultiplegenomes.RAST.CDS.2091

Genes: Aeromonas_bestiarum_S23_bc23__testmultiplegenomes.RAST.CDS.3992, Aeromonas_bestiarum_S23_bc23__testmultiplegenomes.RAST.CDS.1256, Aeromonas_bestiarum_S23_bc23__testmultiplegenomes.RAST.CDS.1939, Aeromonas_bestiarum_S23_bc23__testmultiplegenomes.RAST.CDS.981, Aeromonas_bestiarum_S23_bc23__testmultiplegenomes.RAST.CDS.2145, Aeromonas_bestiarum_S23_bc23__testmultiplegenomes.RAST.CDS.3521, Aeromonas_bestiarum_S23_bc23__testmultiplegenomes.RAST.CDS.2421, Aeromonas_bestiarum_S23_bc23__testmultiplegenomes.RAST.CDS.2091